AA6G00064 targets
Aethionema arabicum, PlantRegMap

Method: promoter scan with the factor's binding motif, no further support

Genes with the motif in their promoter (342):
AA21G00569, AA40G00211, AA101G00001, AA39G00772, AA149G00012, AA32G00970, AA290G00007, AA462G00004, AA65G00215, AA54G00363, AA4G00261, AA55G00020, AA53G01231, AA102G00151, AA31G00154, AA39G00177, AA17G00088, AA39G00253, AA61G00391, AA30G00154, AA32G00948, AA25G00055, AA134G00044, AA23G00005, AA55G00008,
AA53G00467, AA29G00029, AA13G00124, AA53G01252, AA39G00066, AA11G00048, AA38G00054, AA10G00341, AA44G00056, AA22G00090, AA6G00084, AA44G00342, AA56G00052, AA9G00001, AA57G00365, AA1G00059, AA54G00220, AA690G00001, AA111G00003, AA15G00278, AA44G00456, AA3G00241, AA53G01110, AA18G00140, AA54G00194,
AA5G00050, AA31G00315, AA21G00078, AA39G00693, AA32G00197, AA8G00171, AA30G00192, AA16G00030, AA2G00040, AA39G00788, AA21G00322, AA39G00668, AA9G00011, AA40G00107, AA21G00115, AA27G00041, AA40G00357, AA21G00566, AA27G00205, AA31G00131, AA10G00297, AA26G00068, AA54G00155, AA53G01278, AA31G00881,
AA453G00001, AA61G00398, AA44G00193, AA53G00329, AA53G00694, AA54G00426, AA55G00053, AA31G00129, AA18G00163, AA102G00254, AA93G00202, AA119G00001, AA32G00117, AA9G00049, AA24G00045, AA61G00654, AA55G00061, AA44G00498, AA31G00682, AA21G00471, AA9G00085, AA29G00265, AA168G00034, AA39G00178, AA14G00050,
AA31G00726, AA37G00098, AA135G00007, AA40G00246, AA29G00298, AA40G00640, AA31G00506, AA5G00219, AA12G00215, AA31G00517, AA87G00087, AA40G00501, AA102G00241, AA53G00816, AA39G00322, AA53G01322, AA29G00193, AA4G00023, AA19G00167, AA38G00068, AA89G00057, AA55G00068, AA53G00911, AA33G00324, AA32G00595,
AA31G00566, AA93G00161, AA60G00211, AA5G00002, AA10G00178, AA62G00004, AA40G00406, AA6G00337, AA32G00535, AA13G00055, AA102G00282, AA31G00669, AA96G00035, AA21G00352, AA19G00038, AA19G00315, AA32G00997, AA40G00293, AA1G00146, AA72G00015, AA32G00302, AA33G00092, AA32G00798, AA61G00264, AA39G00773,
AA23G00006, AA32G00256, AA50G00010, AA26G00775, AA89G00051, AA26G00052, AA63G00003, AA32G01064, AA32G00257, AA25G00045, AA60G00251, AA23G00056, AA27G00175, AA2134G00001, AA2G00108, AA61G00305, AA15G00127, AA39G00703, AA42G00048, AA39G00272, AA57G00502, AA15G00131, AA31G00376, AA6G00225, AA75G00001,
AA1G00160, AA39G00757, AA30G00058, AA39G00671, AA31G00868, AA53G01433, AA386G00001, AA57G00044, AA17G00056, AA969G00001, AA29G00061, AA40G00407, AA21G00482, AA102G00214, AA290G00006, AA295G00001, AA42G00009, AA53G01232, AA32G00524, AA57G00185, AA56G00065, AA39G00596, AA61G00655, AA53G01238, AA123G00021,
AA39G00188, AA32G01020, AA87G00219, AA53G00217, AA215G00006, AA53G00390, AA20G00014, AA7G00054, AA12G00168, AA26G00266, AA15G00057, AA19G00129, AA21G00534, AA32G00855, AA36G00053, AA26G00419, AA192G00005, AA30G00251, AA29G00192, AA71G00013, AA36G00050, AA53G01235, AA32G00021, AA136G00010, AA18G00081,
AA88G00014, AA54G00265, AA44G00194, AA6G00343, AA207G00004, AA26G00018, AA23G00063, AA8G00108, AA196G00001, AA87G00019, AA74G00015, AA61G00475, AA40G00463, AA65G00135, AA57G00157, AA12G00171, AA16G00031, AA19G00453, AA19G00043, AA96G00122, AA26G00085, AA18G00233, AA3G00240, AA4G00098, AA61G00209,
AA44G00165, AA40G00321, AA30G00203, AA31G00392, AA13G00065, AA51G00014, AA31G00128, AA61G00482, AA17G00109, AA4G00020, AA44G00046, AA109G00023, AA54G00149, AA32G00601, AA54G00401, AA390G00004, AA30G00221, AA87G00043, AA57G00066, AA32G01196, AA29G00303, AA17G00055, AA30G00337, AA32G00968, AA29G00249,
AA32G00958, AA198G00019, AA21G00358, AA65G00134, AA53G01173, AA31G00865, AA54G00257, AA39G00235, AA32G00967, AA102G00023, AA38G00002, AA32G00113, AA35G00068, AA96G00136, AA61G00385, AA37G00089, AA21G00066, AA102G00084, AA27G00193, AA21G00414, AA43G00083, AA93G00174, AA39G00762, AA19G00239, AA19G00365,
AA1G00029, AA39G00019, AA32G00973, AA61G00300, AA56G00074, AA40G00531, AA32G01208, AA5G00276, AA30G00116, AA54G00425, AA39G00603, AA44G00706, AA32G00112, AA9G00179, AA21G00432, AA25G00142, AA53G01004, AA184G00004, AA16G00033, AA13G00024, AA8G00222, AA19G00316, AA61G00240, AA97G00034, AA61G00163,
AA324G00004, AA54G00256, AA19G00173, AA53G01236, AA4G00056, AA61G00210, AA10G00223, AA63G00020, AA184G00003, AA93G00098, AA29G00070, AA7G00061, AA36G00054, AA44G00528, AA9G00152, AA6G00075, AA105G00007
